ecModel (Yeast-Species-GEMs, ec_Zygosaccharomyces_rouxii_GEM): Biosynthesis of secondary metabolites (part 4 of 6)
Organism: Zygosaccharomyces rouxii
869 reactions and 245 genes.

483. PE methyltransferase (1-18:1, 2-18:1), ER membrane (No2)
   3.9683e-05 prot_C5DZ83 [cytoplasm] + pmet_r_2495 [endoplasmic reticulum membrane] → H+ [endoplasmic reticulum membrane] + S-adenosyl-L-homocysteine [endoplasmic reticulum membrane] + phosphatidyl-N-methylethanolamine (1-18:1, 2-18:1) [endoplasmic reticulum membrane]
   Genes: C5DZ83_ZYGRC

484. cholinephosphotransferase (1-18:1, 2-18:1), ER membrane, EC 2.7.8.1, 2.7.8.2
   diglyceride (1-18:1, 2-18:1) + CDP-choline → H+ + CMP + phosphatidylcholine (1-18:1, 2-18:1)  (endoplasmic reticulum membrane)
   Genes: C5DZP8_ZYGRC

485. PS synthase (1-18:1, 2-18:1), ER membrane (No1)
   CDP-diacylglycerol (1-18:1, 2-18:1) [endoplasmic reticulum membrane] + L-serine [endoplasmic reticulum membrane] + 0.00017921 prot_C5DT71 [cytoplasm] → H+ [endoplasmic reticulum membrane] + CMP [endoplasmic reticulum membrane] + phosphatidyl-L-serine (1-18:1, 2-18:1) [endoplasmic reticulum membrane]
   Genes: C5DT71_ZYGRC

486. PS synthase (1-18:0, 2-18:1), ER membrane (No1)
   CDP-diacylglycerol (1-18:0, 2-18:1) [endoplasmic reticulum membrane] + L-serine [endoplasmic reticulum membrane] + 0.00017921 prot_C5DT71 [cytoplasm] → H+ [endoplasmic reticulum membrane] + CMP [endoplasmic reticulum membrane] + phosphatidyl-L-serine (1-18:0, 2-18:1) [endoplasmic reticulum membrane]
   Genes: C5DT71_ZYGRC

487. PS synthase (1-16:1, 2-18:1), ER membrane (No1)
   CDP-diacylglycerol (1-16:1, 2-18:1) [endoplasmic reticulum membrane] + L-serine [endoplasmic reticulum membrane] + 0.00017921 prot_C5DT71 [cytoplasm] → H+ [endoplasmic reticulum membrane] + CMP [endoplasmic reticulum membrane] + phosphatidyl-L-serine (1-16:1, 2-18:1) [endoplasmic reticulum membrane]
   Genes: C5DT71_ZYGRC

488. PS synthase (1-16:0, 2-18:1), ER membrane (No1)
   CDP-diacylglycerol (1-16:0, 2-18:1) [endoplasmic reticulum membrane] + L-serine [endoplasmic reticulum membrane] + 0.00017921 prot_C5DT71 [cytoplasm] → H+ [endoplasmic reticulum membrane] + CMP [endoplasmic reticulum membrane] + phosphatidyl-L-serine (1-16:0, 2-18:1) [endoplasmic reticulum membrane]
   Genes: C5DT71_ZYGRC

489. PS synthase (1-18:1, 2-16:1), ER membrane (No1)
   CDP-diacylglycerol (1-18:1, 2-16:1) [endoplasmic reticulum membrane] + L-serine [endoplasmic reticulum membrane] + 0.00017921 prot_C5DT71 [cytoplasm] → H+ [endoplasmic reticulum membrane] + CMP [endoplasmic reticulum membrane] + phosphatidyl-L-serine (1-18:1, 2-16:1) [endoplasmic reticulum membrane]
   Genes: C5DT71_ZYGRC

490. PS synthase (1-18:0, 2-16:1), ER membrane (No1)
   CDP-diacylglycerol (1-18:0, 2-16:1) [endoplasmic reticulum membrane] + L-serine [endoplasmic reticulum membrane] + 0.00017921 prot_C5DT71 [cytoplasm] → H+ [endoplasmic reticulum membrane] + CMP [endoplasmic reticulum membrane] + phosphatidyl-L-serine (1-18:0, 2-16:1) [endoplasmic reticulum membrane]
   Genes: C5DT71_ZYGRC

491. PS synthase (1-16:0, 2-16:1), ER membrane (No1)
   CDP-diacylglycerol (1-16:0, 2-16:1) [endoplasmic reticulum membrane] + L-serine [endoplasmic reticulum membrane] + 0.00017921 prot_C5DT71 [cytoplasm] → H+ [endoplasmic reticulum membrane] + CMP [endoplasmic reticulum membrane] + phosphatidyl-L-serine (1-16:0, 2-16:1) [endoplasmic reticulum membrane]
   Genes: C5DT71_ZYGRC

492. PS synthase (1-16:1, 2-16:1), ER membrane (No1)
   CDP-diacylglycerol (1-16:1, 2-16:1) [endoplasmic reticulum membrane] + L-serine [endoplasmic reticulum membrane] + 0.00017921 prot_C5DT71 [cytoplasm] → H+ [endoplasmic reticulum membrane] + CMP [endoplasmic reticulum membrane] + phosphatidyl-L-serine (1-16:1, 2-16:1) [endoplasmic reticulum membrane]
   Genes: C5DT71_ZYGRC

493. 1-acyl-sn-glycerol-3-phosphate acyltransferase (1-16:1, 2-18:1), ER membrane (arm)
   oleoyl-CoA + 1-acyl-sn-glycerol 3-phosphate (16:1) → pmet_r_2335  (endoplasmic reticulum membrane)
   Genes: C5DRC3_ZYGRC or C5DWE7_ZYGRC

494. 1-acyl-sn-glycerol-3-phosphate acyltransferase (1-16:1, 2-18:1), ER membrane (No1)
   0.0037037 prot_C5DRC3 [cytoplasm] + pmet_r_2335 [endoplasmic reticulum membrane] → CoA [endoplasmic reticulum membrane] + phosphatidate (1-16:1, 2-18:1) [endoplasmic reticulum membrane]
   Genes: C5DRC3_ZYGRC

495. 1-acyl-sn-glycerol-3-phosphate acyltransferase (1-16:1, 2-18:1), ER membrane (No2)
   0.0037037 prot_C5DWE7 [cytoplasm] + pmet_r_2335 [endoplasmic reticulum membrane] → CoA [endoplasmic reticulum membrane] + phosphatidate (1-16:1, 2-18:1) [endoplasmic reticulum membrane]
   Genes: C5DWE7_ZYGRC

496. glycerol-3-phosphate acyltransferase (18:1), ER membrane, EC 2.3.1.15, 2.3.1.42
   oleoyl-CoA + glycerol 3-phosphate → CoA + 1-acyl-sn-glycerol 3-phosphate (18:1)  (endoplasmic reticulum membrane)
   Genes: C5E052_ZYGRC or C5DSC3_ZYGRC

497. 1-acyl-sn-glycerol-3-phosphate acyltransferase (1-18:1, 2-16:1), ER membrane, EC 2.3.1.23, 2.3.1.51
   palmitoleoyl-CoA(4-) + 1-acyl-sn-glycerol 3-phosphate (18:1) → CoA + phosphatidate (1-18:1, 2-16:1)  (endoplasmic reticulum membrane)
   Genes: C5DWE7_ZYGRC

498. 1-acyl-sn-glycerol-3-phosphate acyltransferase (1-18:1, 2-18:1), ER membrane (arm)
   oleoyl-CoA + 1-acyl-sn-glycerol 3-phosphate (18:1) → pmet_r_2339  (endoplasmic reticulum membrane)
   Genes: C5DRC3_ZYGRC or C5DWE7_ZYGRC

499. 1-acyl-sn-glycerol-3-phosphate acyltransferase (1-18:1, 2-18:1), ER membrane (No1)
   0.0037037 prot_C5DRC3 [cytoplasm] + pmet_r_2339 [endoplasmic reticulum membrane] → CoA [endoplasmic reticulum membrane] + phosphatidate (1-18:1, 2-18:1) [endoplasmic reticulum membrane]
   Genes: C5DRC3_ZYGRC

500. 1-acyl-sn-glycerol-3-phosphate acyltransferase (1-18:1, 2-18:1), ER membrane (No2)
   0.0037037 prot_C5DWE7 [cytoplasm] + pmet_r_2339 [endoplasmic reticulum membrane] → CoA [endoplasmic reticulum membrane] + phosphatidate (1-18:1, 2-18:1) [endoplasmic reticulum membrane]
   Genes: C5DWE7_ZYGRC

501. dihydroxyacetone phosphate acyltransferase (16:1), ER membrane, EC 2.3.1.15, 2.3.1.42
   palmitoleoyl-CoA(4-) + dihydroxyacetone phosphate → CoA + acylglycerone phosphate (16:1)  (endoplasmic reticulum membrane)
   Genes: C5E052_ZYGRC or C5DSC3_ZYGRC

502. dihydroxyacetone phosphate acyltransferase (18:1), ER membrane, EC 2.3.1.15, 2.3.1.42
   oleoyl-CoA + dihydroxyacetone phosphate → CoA + acylglycerone phosphate (18:1)  (endoplasmic reticulum membrane)
   Genes: C5E052_ZYGRC or C5DSC3_ZYGRC

503. glycerol-3-phosphate acyltransferase (16:0), lipid particle, EC 2.3.1.15, 2.3.1.42
   glycerol 3-phosphate + palmitoyl-CoA → CoA + 1-acyl-sn-glycerol 3-phosphate (16:0)  (lipid particle)
   Genes: C5E052_ZYGRC or C5DSC3_ZYGRC

504. 1-acyl-sn-glycerol-3-phosphate acyltransferase (1-16:0, 2-18:1), lipid particle (arm)
   oleoyl-CoA + 1-acyl-sn-glycerol 3-phosphate (16:0) → pmet_r_2340  (lipid particle)
   Genes: C5DRC3_ZYGRC or C5E0P4_ZYGRC

505. 1-acyl-sn-glycerol-3-phosphate acyltransferase (1-16:0, 2-18:1), lipid particle (No1)
   0.0037037 prot_C5DRC3 [cytoplasm] + pmet_r_2340 [lipid particle] → CoA [lipid particle] + phosphatidate (1-16:0, 2-18:1) [lipid particle]
   Genes: C5DRC3_ZYGRC

506. 1-acyl-sn-glycerol-3-phosphate acyltransferase (1-16:0, 2-18:1), lipid particle (No2)
   pmet_r_2340 [lipid particle] + 0.00015579 prot_C5E0P4 [cytoplasm] → CoA [lipid particle] + phosphatidate (1-16:0, 2-18:1) [lipid particle]
   Genes: C5E0P4_ZYGRC

507. glycerol-3-phosphate acyltransferase (16:1), lipid particle, EC 2.3.1.15, 2.3.1.42
   glycerol 3-phosphate + palmitoleoyl-CoA(4-) → CoA + 1-acyl-sn-glycerol 3-phosphate (16:1)  (lipid particle)
   Genes: C5E052_ZYGRC or C5DSC3_ZYGRC

508. 1-acyl-sn-glycerol-3-phosphate acyltransferase (1-16:1, 2-18:1), lipid particle (arm)
   oleoyl-CoA + 1-acyl-sn-glycerol 3-phosphate (16:1) → pmet_r_2341  (lipid particle)
   Genes: C5DRC3_ZYGRC or C5E0P4_ZYGRC

509. 1-acyl-sn-glycerol-3-phosphate acyltransferase (1-16:1, 2-18:1), lipid particle (No1)
   0.0037037 prot_C5DRC3 [cytoplasm] + pmet_r_2341 [lipid particle] → CoA [lipid particle] + phosphatidate (1-16:1, 2-18:1) [lipid particle]
   Genes: C5DRC3_ZYGRC

510. 1-acyl-sn-glycerol-3-phosphate acyltransferase (1-16:1, 2-18:1), lipid particle (No2)
   0.00015579 prot_C5E0P4 [cytoplasm] + pmet_r_2341 [lipid particle] → CoA [lipid particle] + phosphatidate (1-16:1, 2-18:1) [lipid particle]
   Genes: C5E0P4_ZYGRC

511. glycerol-3-phosphate acyltransferase (18:0), lipid particle, EC 2.3.1.15, 2.3.1.42
   glycerol 3-phosphate + stearoyl-CoA → CoA + 1-acyl-sn-glycerol 3-phosphate (18:0)  (lipid particle)
   Genes: C5E052_ZYGRC or C5DSC3_ZYGRC

512. 1-acyl-sn-glycerol-3-phosphate acyltransferase (1-18:0, 2-18:1), lipid particle (arm)
   oleoyl-CoA + 1-acyl-sn-glycerol 3-phosphate (18:0) → pmet_r_2342  (lipid particle)
   Genes: C5DRC3_ZYGRC or C5E0P4_ZYGRC

513. 1-acyl-sn-glycerol-3-phosphate acyltransferase (1-18:0, 2-18:1), lipid particle (No1)
   0.0037037 prot_C5DRC3 [cytoplasm] + pmet_r_2342 [lipid particle] → CoA [lipid particle] + phosphatidate (1-18:0, 2-18:1) [lipid particle]
   Genes: C5DRC3_ZYGRC

514. 1-acyl-sn-glycerol-3-phosphate acyltransferase (1-18:0, 2-18:1), lipid particle (No2)
   0.00015579 prot_C5E0P4 [cytoplasm] + pmet_r_2342 [lipid particle] → CoA [lipid particle] + phosphatidate (1-18:0, 2-18:1) [lipid particle]
   Genes: C5E0P4_ZYGRC

515. glycerol-3-phosphate acyltransferase (18:1), lipid particle, EC 2.3.1.15, 2.3.1.42
   glycerol 3-phosphate + oleoyl-CoA → CoA + 1-acyl-sn-glycerol 3-phosphate (18:1)  (lipid particle)
   Genes: C5E052_ZYGRC or C5DSC3_ZYGRC

516. 1-acyl-sn-glycerol-3-phosphate acyltransferase (1-18:1, 2-18:1), lipid particle (arm)
   oleoyl-CoA + 1-acyl-sn-glycerol 3-phosphate (18:1) → pmet_r_2343  (lipid particle)
   Genes: C5DRC3_ZYGRC or C5E0P4_ZYGRC

517. 1-acyl-sn-glycerol-3-phosphate acyltransferase (1-18:1, 2-18:1), lipid particle (No1)
   0.0037037 prot_C5DRC3 [cytoplasm] + pmet_r_2343 [lipid particle] → CoA [lipid particle] + phosphatidate (1-18:1, 2-18:1) [lipid particle]
   Genes: C5DRC3_ZYGRC

518. 1-acyl-sn-glycerol-3-phosphate acyltransferase (1-18:1, 2-18:1), lipid particle (No2)
   0.00015579 prot_C5E0P4 [cytoplasm] + pmet_r_2343 [lipid particle] → CoA [lipid particle] + phosphatidate (1-18:1, 2-18:1) [lipid particle]
   Genes: C5E0P4_ZYGRC

519. dihydroxyacetone phosphate acyltransferase (16:0), lipid particle, EC 2.3.1.15, 2.3.1.42
   dihydroxyacetone phosphate + palmitoyl-CoA → CoA + acylglycerone phosphate (16:0)  (lipid particle)
   Genes: C5E052_ZYGRC or C5DSC3_ZYGRC

520. dihydroxyacetone phosphate acyltransferase (16:1), lipid particle, EC 2.3.1.15, 2.3.1.42
   dihydroxyacetone phosphate + palmitoleoyl-CoA(4-) → CoA + acylglycerone phosphate (16:1)  (lipid particle)
   Genes: C5E052_ZYGRC or C5DSC3_ZYGRC

521. dihydroxyacetone phosphate acyltransferase (18:0), lipid particle, EC 2.3.1.15, 2.3.1.42
   dihydroxyacetone phosphate + stearoyl-CoA → CoA + acylglycerone phosphate (18:0)  (lipid particle)
   Genes: C5E052_ZYGRC or C5DSC3_ZYGRC

522. dihydroxyacetone phosphate acyltransferase (18:1), lipid particle, EC 2.3.1.15, 2.3.1.42
   dihydroxyacetone phosphate + oleoyl-CoA → CoA + acylglycerone phosphate (18:1)  (lipid particle)
   Genes: C5E052_ZYGRC or C5DSC3_ZYGRC

523. DGPP phosphatase (1-16:0, 2-16:1), vacuolar membrane, EC 3.1.3.4, 3.1.3.81
   H2O + 1,2-diacylglycerol 3-diphosphate (1-16:0, 2-16:1) → phosphatidate (1-16:0, 2-16:1) + phosphate + H+  (vacuolar membrane)
   Genes: C5E0Y6_ZYGRC

524. PA phosphatase (1-16:0, 2-16:1), vacuolar membrane, EC 3.1.3.4, 3.1.3.81
   phosphatidate (1-16:0, 2-16:1) + H2O → phosphate + diglyceride (1-16:0, 2-16:1)  (vacuolar membrane)
   Genes: C5E0Y6_ZYGRC

525. DGPP phosphatase (1-16:1, 2-16:1), vacuolar membrane, EC 3.1.3.4, 3.1.3.81
   H2O + 1,2-diacylglycerol 3-diphosphate (1-16:1, 2-16:1) → phosphate + phosphatidate (1-16:1, 2-16:1) + H+  (vacuolar membrane)
   Genes: C5E0Y6_ZYGRC

526. PA phosphatase (1-16:1, 2-16:1), vacuolar membrane, EC 3.1.3.4, 3.1.3.81
   H2O + phosphatidate (1-16:1, 2-16:1) → phosphate + diglyceride (1-16:1, 2-16:1)  (vacuolar membrane)
   Genes: C5E0Y6_ZYGRC

527. DGPP phosphatase (1-18:0, 2-16:1), vacuolar membrane, EC 3.1.3.4, 3.1.3.81
   H2O + 1,2-diacylglycerol 3-diphosphate (1-18:0, 2-16:1) → phosphate + phosphatidate (1-18:0, 2-16:1) + H+  (vacuolar membrane)
   Genes: C5E0Y6_ZYGRC

528. PA phosphatase (1-18:0, 2-16:1), vacuolar membrane, EC 3.1.3.4, 3.1.3.81
   H2O + phosphatidate (1-18:0, 2-16:1) → phosphate + diglyceride (1-18:0, 2-16:1)  (vacuolar membrane)
   Genes: C5E0Y6_ZYGRC

529. DGPP phosphatase (1-18:1, 2-16:1), vacuolar membrane, EC 3.1.3.4, 3.1.3.81
   H2O + 1,2-diacylglycerol 3-diphosphate (1-18:1, 2-16:1) → phosphate + phosphatidate (1-18:1, 2-16:1) + H+  (vacuolar membrane)
   Genes: C5E0Y6_ZYGRC

530. PA phosphatase (1-18:1, 2-16:1), vacuolar membrane, EC 3.1.3.4, 3.1.3.81
   H2O + phosphatidate (1-18:1, 2-16:1) → phosphate + diglyceride (1-18:1, 2-16:1)  (vacuolar membrane)
   Genes: C5E0Y6_ZYGRC

531. DGPP phosphatase (1-16:0, 2-18:1), vacuolar membrane, EC 3.1.3.4, 3.1.3.81
   H2O + 1,2-diacylglycerol 3-diphosphate (1-16:0, 2-18:1) → phosphate + phosphatidate (1-16:0, 2-18:1) + H+  (vacuolar membrane)
   Genes: C5E0Y6_ZYGRC

532. PA phosphatase (1-16:0, 2-18:1), vacuolar membrane, EC 3.1.3.4, 3.1.3.81
   H2O + phosphatidate (1-16:0, 2-18:1) → phosphate + diglyceride (1-16:0, 2-18:1)  (vacuolar membrane)
   Genes: C5E0Y6_ZYGRC

533. DGPP phosphatase (1-16:1, 2-18:1), vacuolar membrane, EC 3.1.3.4, 3.1.3.81
   H2O + 1,2-diacylglycerol 3-diphosphate (1-16:1, 2-18:1) → phosphate + phosphatidate (1-16:1, 2-18:1) + H+  (vacuolar membrane)
   Genes: C5E0Y6_ZYGRC

534. PA phosphatase (1-16:1, 2-18:1), vacuolar membrane, EC 3.1.3.4, 3.1.3.81
   H2O + phosphatidate (1-16:1, 2-18:1) → phosphate + diglyceride (1-16:1, 2-18:1)  (vacuolar membrane)
   Genes: C5E0Y6_ZYGRC

535. DGPP phosphatase (1-18:0, 2-18:1), vacuolar membrane, EC 3.1.3.4, 3.1.3.81
   H2O + 1,2-diacylglycerol 3-diphosphate (1-18:0, 2-18:1) → phosphate + phosphatidate (1-18:0, 2-18:1) + H+  (vacuolar membrane)
   Genes: C5E0Y6_ZYGRC

536. PA phosphatase (1-18:0, 2-18:1), vacuolar membrane, EC 3.1.3.4, 3.1.3.81
   H2O + phosphatidate (1-18:0, 2-18:1) → phosphate + diglyceride (1-18:0, 2-18:1)  (vacuolar membrane)
   Genes: C5E0Y6_ZYGRC

537. DGPP phosphatase (1-18:1, 2-18:1), vacuolar membrane, EC 3.1.3.4, 3.1.3.81
   H2O + 1,2-diacylglycerol 3-diphosphate (1-18:1, 2-18:1) → phosphate + phosphatidate (1-18:1, 2-18:1) + H+  (vacuolar membrane)
   Genes: C5E0Y6_ZYGRC

538. PA phosphatase (1-18:1, 2-18:1), vacuolar membrane, EC 3.1.3.4, 3.1.3.81
   H2O + phosphatidate (1-18:1, 2-18:1) → phosphate + diglyceride (1-18:1, 2-18:1)  (vacuolar membrane)
   Genes: C5E0Y6_ZYGRC

539. lysoPA phosphatase (16:0), vacuolar membrane, EC 3.1.3.4, 3.1.3.81
   H2O + 1-acyl-sn-glycerol 3-phosphate (16:0) → phosphate + 1-monoglyceride (16:0)  (vacuolar membrane)
   Genes: C5E0Y6_ZYGRC

540. lysoPA phosphatase (16:1), vacuolar membrane, EC 3.1.3.4, 3.1.3.81
   H2O + 1-acyl-sn-glycerol 3-phosphate (16:1) → phosphate + 1-monoglyceride (16:1)  (vacuolar membrane)
   Genes: C5E0Y6_ZYGRC

541. lysoPA phosphatase (18:0), vacuolar membrane, EC 3.1.3.4, 3.1.3.81
   H2O + 1-acyl-sn-glycerol 3-phosphate (18:0) → phosphate + 1-monoglyceride (18:0)  (vacuolar membrane)
   Genes: C5E0Y6_ZYGRC

542. lysoPA phosphatase (18:1), vacuolar membrane, EC 3.1.3.4, 3.1.3.81
   H2O + 1-acyl-sn-glycerol 3-phosphate (18:1) → phosphate + 1-monoglyceride (18:1)  (vacuolar membrane)
   Genes: C5E0Y6_ZYGRC

543. 2-deoxy-D-arabino-heptulosonate 7-phosphate synthetase (No1)
   D-erythrose 4-phosphate [mitochondrion] + H2O [mitochondrion] + phosphoenolpyruvate [mitochondrion] + 2.3742e-05 prot_C5DX11 [cytoplasm] → 7-phospho-2-dehydro-3-deoxy-D-arabino-heptonic acid [mitochondrion] + phosphate [mitochondrion]
   Genes: C5DX11_ZYGRC

544. 2-hexaprenyl-6-methoxyphenol monooxygenase (No1)
   2-hexaprenyl-6-methoxyphenol [mitochondrion] + oxygen [mitochondrion] + 5.6689e-06 prot_C5DR84 [cytoplasm] + 5.6689e-06 prot_C5DT13 [cytoplasm] + 5.6689e-06 prot_C5DYB5 [cytoplasm] + 5.6689e-06 prot_C5DYW1 [cytoplasm] + 5.6689e-06 prot_C5E0M5 [cytoplasm] + 5.6689e-06 prot_C5E1U9 [cytoplasm] + 5.6689e-06 prot_C5E3Z9 [cytoplasm] → 2-hexaprenyl-6-methoxy-1,4-benzoquinone [mitochondrion] + H2O [mitochondrion]
   Genes: COQ4 and C5E3Z9_ZYGRC and COQ6 and C5DYB5_ZYGRC and COQ5 and COQ3 and C5E1U9_ZYGRC

545. 2-hexaprenyl-6-methoxy-1,4-benzoquinone methyltransferase (No1)
   2-hexaprenyl-6-methoxy-1,4-benzoquinone [mitochondrion] + S-adenosyl-L-methionine [mitochondrion] + 3.9683e-05 prot_C5DR84 [cytoplasm] + 3.9683e-05 prot_C5DT13 [cytoplasm] + 3.9683e-05 prot_C5DYB5 [cytoplasm] + 3.9683e-05 prot_C5DYW1 [cytoplasm] + 3.9683e-05 prot_C5E0M5 [cytoplasm] + 3.9683e-05 prot_C5E1U9 [cytoplasm] + 3.9683e-05 prot_C5E3Z9 [cytoplasm] → 2-hexaprenyl-6-methoxy-3-methyl-1,4-benzoquinone [mitochondrion] + H+ [mitochondrion] + S-adenosyl-L-homocysteine [mitochondrion]
   Genes: COQ4 and C5E3Z9_ZYGRC and COQ6 and C5DYB5_ZYGRC and COQ5 and COQ3 and C5E1U9_ZYGRC

546. quinone oxidoreductase (No1)
   2-hexaprenyl-6-methoxy-3-methyl-1,4-benzoquinone [mitochondrion] + H+ [mitochondrion] + NADH [mitochondrion] + oxygen [mitochondrion] + 0.00020425 prot_C5DR84 [cytoplasm] + 0.00020425 prot_C5DT13 [cytoplasm] + 0.00020425 prot_C5DYB5 [cytoplasm] + 0.00020425 prot_C5DYW1 [cytoplasm] + 0.00020425 prot_C5E0M5 [cytoplasm] + 0.00020425 prot_C5E1U9 [cytoplasm] + 0.00020425 prot_C5E3Z9 [cytoplasm] → 2-hexaprenyl-5-hydroxy-6-methoxy-3-methyl-1,4-benzoquinone [mitochondrion] + H2O [mitochondrion] + NAD [mitochondrion]
   Genes: COQ4 and C5E3Z9_ZYGRC and COQ6 and C5DYB5_ZYGRC and COQ5 and COQ3 and C5E1U9_ZYGRC

547. hexaprenyldihydroxybenzoate methyltransferase (No1)
   2-hexaprenyl-5-hydroxy-6-methoxy-3-methyl-1,4-benzoquinone [mitochondrion] + H+ [mitochondrion] + S-adenosyl-L-methionine [mitochondrion] + 3.9683e-05 prot_C5DR84 [cytoplasm] + 3.9683e-05 prot_C5DT13 [cytoplasm] + 3.9683e-05 prot_C5DYB5 [cytoplasm] + 3.9683e-05 prot_C5DYW1 [cytoplasm] + 3.9683e-05 prot_C5E0M5 [cytoplasm] + 3.9683e-05 prot_C5E1U9 [cytoplasm] + 3.9683e-05 prot_C5E3Z9 [cytoplasm] → S-adenosyl-L-homocysteine [mitochondrion] + ubiquinol-6 [mitochondrion]
   Genes: COQ4 and C5E3Z9_ZYGRC and COQ6 and C5DYB5_ZYGRC and COQ5 and COQ3 and C5E1U9_ZYGRC

548. 2-oxo-4-methyl-3-carboxypentanoate decarboxylation (No1)
   (2S)-2-isopropyl-3-oxosuccinate [mitochondrion] + H+ [mitochondrion] + 2.2474e-07 prot_C5E1Q1 [cytoplasm] → 4-methyl-2-oxopentanoate [mitochondrion] + CO2 [mitochondrion]
   Genes: C5E1Q1_ZYGRC

549. acetyl-CoA synthetase nuclear (arm)
   acetate + ATP + CoA → pmet_r_0114  (nucleus)
   Genes: C5DSJ7_ZYGRC or C5DYN3_ZYGRC

550. acetyl-CoA synthetase nuclear (No1)
   4.1708e-06 prot_C5DSJ7 [cytoplasm] + pmet_r_0114 [nucleus] → acetyl-CoA [nucleus] + AMP [nucleus] + diphosphate [nucleus]
   Genes: C5DSJ7_ZYGRC

551. acetyl-CoA synthetase nuclear (No2)
   4.1708e-06 prot_C5DYN3 [cytoplasm] + pmet_r_0114 [nucleus] → acetyl-CoA [nucleus] + AMP [nucleus] + diphosphate [nucleus]
   Genes: C5DYN3_ZYGRC

552. adenylate kinase (No1)
   AMP + ATP + 5.5556e-06 prot_C5DYB2 → 2 ADP  (cytoplasm)
   Genes: C5DYB2_ZYGRC

553. aldehyde dehydrogenase (2-phenylethanol, NAD) (arm)
   H+ + NADH + phenylacetaldehyde → pmet_r_0169  (cytoplasm)
   Genes: ZYRO0C12562g or ZYRO0G03410g or ZYRO0C12562g or C5DYB4_ZYGRC

554. aldehyde dehydrogenase (2-phenylethanol, NAD) (No1)
   8.0515e-06 prot_C5DTZ6 + pmet_r_0169 → 2-phenylethanol + NAD  (cytoplasm)
   Genes: ZYRO0C12562g

555. aldehyde dehydrogenase (2-phenylethanol, NAD) (No2)
   8.0515e-06 prot_C5DZD3 + pmet_r_0169 → 2-phenylethanol + NAD  (cytoplasm)
   Genes: ZYRO0G03410g

556. aldehyde dehydrogenase (2-phenylethanol, NAD) (No3)
   8.0515e-06 prot_C5DYB4 + pmet_r_0169 → 2-phenylethanol + NAD  (cytoplasm)
   Genes: ZYRO0C12562g

557. catalase (arm)
   2 hydrogen peroxide → pmet_r_0255  (cytoplasm)
   Genes: ZYRO0C17842g or ZYRO0G22462g

558. catalase (No1)
   pmet_r_0255 + 2.0129e-05 prot_C5DUL9 → 2 H2O + oxygen  (cytoplasm)
   Genes: ZYRO0C17842g

559. catalase (No2)
   pmet_r_0255 + 2.0129e-05 prot_C5E1N5 → 2 H2O + oxygen  (cytoplasm)
   Genes: ZYRO0G22462g

560. catalase (arm)
   2 hydrogen peroxide → pmet_r_0256  (peroxisome)
   Genes: C5DXX0_ZYGRC or ZYRO0E10318g or ZYRO0E10318g

561. catalase (No1)
   pmet_r_0256 [peroxisome] + 2.2222e-09 prot_C5DXX0 [cytoplasm] → 2 H2O [peroxisome] + oxygen [peroxisome]
   Genes: C5DXX0_ZYGRC

562. catalase (No2)
   pmet_r_0256 [peroxisome] + 2.2222e-09 prot_C5E502 [cytoplasm] → 2 H2O [peroxisome] + oxygen [peroxisome]
   Genes: ZYRO0E10318g

563. ferrochelatase (No1)
   iron(2+) [mitochondrion] + protoporphyrin [mitochondrion] + 0.00092593 prot_C5DWE8 [cytoplasm] → ferroheme b [mitochondrion] + 2 H+ [mitochondrion]
   Genes: C5DWE8_ZYGRC

564. Heme O synthase (No1)
   farnesyl diphosphate [mitochondrion] + ferroheme b [mitochondrion] + H2O [mitochondrion] + 8.4175e-05 prot_C5DYC7 [cytoplasm] → diphosphate [mitochondrion] + heme o [mitochondrion]
   Genes: C5DYC7_ZYGRC

565. formaldehyde dehydrogenase (No1)
   formaldehyde + glutathione + NAD + 3.1458e-06 prot_C5DYB4 → H+ + NADH + S-formylglutathione  (cytoplasm)
   Genes: C5DYB4_ZYGRC

566. glycogen phosphorylase (No1)
   glycogen + phosphate + 5.5006e-06 prot_C5DT74 → D-glucose 1-phosphate  (cytoplasm)
   Genes: C5DT74_ZYGRC

567. hexokinase (D-fructose:ATP) (arm)
   ATP + D-fructose → pmet_r_0533  (cytoplasm)
   Genes: C5DS77_ZYGRC or C5E4Z1_ZYGRC

568. hexokinase (D-fructose:ATP) (No1)
   pmet_r_0533 + 4.9781e-06 prot_C5DS77 → ADP + D-fructose 6-phosphate + H+  (cytoplasm)
   Genes: C5DS77_ZYGRC

569. hexokinase (D-fructose:ATP) (No2)
   pmet_r_0533 + 4.9781e-06 prot_C5E4Z1 → ADP + D-fructose 6-phosphate + H+  (cytoplasm)
   Genes: C5E4Z1_ZYGRC

570. hexokinase (D-mannose:ATP) (arm)
   ATP + D-mannose → pmet_r_0535  (cytoplasm)
   Genes: C5DS77_ZYGRC or C5E4Z1_ZYGRC

571. hexokinase (D-mannose:ATP) (No1)
   4.9781e-06 prot_C5DS77 + pmet_r_0535 → ADP + D-mannose 6-phosphate + H+  (cytoplasm)
   Genes: C5DS77_ZYGRC

572. hexokinase (D-mannose:ATP) (No2)
   4.9781e-06 prot_C5E4Z1 + pmet_r_0535 → ADP + D-mannose 6-phosphate + H+  (cytoplasm)
   Genes: C5E4Z1_ZYGRC

573. isocitrate dehydrogenase (NADP+), peroxisomal (arm)
   isocitrate + NADP(+) → pmet_r_0661  (peroxisome)
   Genes: ZYRO0E05016g or C5DRZ2_ZYGRC

574. isocitrate dehydrogenase (NADP+), peroxisomal (No1)
   4.7646e-06 prot_C5E4D4 [cytoplasm] + pmet_r_0661 [peroxisome] → 2-oxoglutarate [peroxisome] + CO2 [peroxisome] + NADPH [peroxisome]
   Genes: ZYRO0E05016g

575. isocitrate dehydrogenase (NADP+), peroxisomal (No2)
   4.7646e-06 prot_C5DRZ2 [cytoplasm] + pmet_r_0661 [peroxisome] → 2-oxoglutarate [peroxisome] + CO2 [peroxisome] + NADPH [peroxisome]
   Genes: C5DRZ2_ZYGRC

576. L-hydroxyproline reductase (NADP) (No1)
   1-pyrroline-3-hydroxy-5-carboxylic acid + 2 H+ + NADPH + 4.0026e-07 prot_C5DUV8 → L-proline + NADP(+)  (cytoplasm)
   Genes: C5DUV8_ZYGRC

577. L-threonine deaminase (No1)
   L-threonine [mitochondrion] + 9.6787e-07 prot_C5DQT2 [cytoplasm] → 2-oxobutanoate [mitochondrion] + ammonium [mitochondrion]
   Genes: C5DQT2_ZYGRC

578. lanosterol synthase (No1)
   (S)-2,3-epoxysqualene + 7.6947e-07 prot_C5DVX4 → lanosterol  (cytoplasm)
   Genes: C5DVX4_ZYGRC

579. cytochrome P450 lanosterol 14-alpha-demethylase (NADP), EC 1.14.13.70, 1.6.2.4
   2 H+ + lanosterol + 3 NADPH + 3 oxygen → 4,4-dimethyl-5alpha-cholesta-8,14,24-trien-3beta-ol + formate + 4 H2O + 3 NADP(+)  (cytoplasm)
   Genes: C5DWE0_ZYGRC and C5E0Y2_ZYGRC

580. C-14 sterol reductase, EC 1.3.1.70
   4,4-dimethyl-5alpha-cholesta-8,14,24-trien-3beta-ol + H+ + NADPH → 14-demethyllanosterol + NADP(+)  (cytoplasm)
   Genes: C5DRA2_ZYGRC

581. nucleoside diphosphate kinase (No1)
   ATP + dADP + 1.3323e-07 prot_C5DWY9 → ADP + dATP  (cytoplasm)
   Genes: C5DWY9_ZYGRC

582. nucleoside diphosphate kinase (No1)
   ATP + dCDP + 1.3323e-07 prot_C5DWY9 → ADP + dCTP  (cytoplasm)
   Genes: C5DWY9_ZYGRC

583. nucleoside diphosphate kinase (No1)
   ATP + dGDP + 1.3323e-07 prot_C5DWY9 → ADP + dGTP  (cytoplasm)
   Genes: C5DWY9_ZYGRC

584. nucleoside diphosphate kinase (No1)
   ATP + dTDP + 2.0886e-05 prot_C5DWY9 → ADP + dTTP  (cytoplasm)
   Genes: C5DWY9_ZYGRC

585. nucleoside diphosphate kinase (No1)
   ATP + GDP + 1.3323e-07 prot_C5DWY9 → ADP + GTP  (cytoplasm)
   Genes: C5DWY9_ZYGRC

586. nucleoside diphosphate kinase (No1)
   ATP + IDP + 1.3323e-07 prot_C5DWY9 → ADP + ITP  (cytoplasm)
   Genes: C5DWY9_ZYGRC

587. nucleoside-diphosphate kinase (ATP:UDP) (No1)
   ATP + UDP + 1.3323e-07 prot_C5DWY9 → ADP + UTP  (cytoplasm)
   Genes: C5DWY9_ZYGRC

588. porphobilinogen synthase (No1)
   2 5-aminolevulinate + 1.7253e-05 prot_C5DZT6 → H+ + 2 H2O + porphobilinogen  (cytoplasm)
   Genes: C5DZT6_ZYGRC

589. hydroxymethylbilane synthase, EC 2.5.1.61
   H2O + 4 porphobilinogen → 4 ammonium + preuroporphyrinogen  (cytoplasm)
   Genes: C5DQB3_ZYGRC

590. uroporphyrinogen-III synthase, EC 4.2.1.75
   preuroporphyrinogen → H2O + uroporphyrinogen III  (cytoplasm)
   Genes: C5DPU3_ZYGRC

591. uroporphyrinogen decarboxylase (uroporphyrinogen III) (No1)
   4 H+ + uroporphyrinogen III + 0.00087627 prot_C5E0G5 → 4 CO2 + coproporphyrinogen III  (cytoplasm)
   Genes: C5E0G5_ZYGRC

592. coproporphyrinogen oxidase (O2 required), EC 1.3.3.3
   coproporphyrinogen III + 2 H+ + oxygen → 2 CO2 + 2 H2O + protoporphyrinogen  (cytoplasm)
   Genes: C5DU34_ZYGRC

593. proline oxidase (NAD) (No1)
   FAD [mitochondrion] + L-proline [mitochondrion] + 0.00015319 prot_C5DYL4 [cytoplasm] → 1-pyrroline-5-carboxylate [mitochondrion] + FADH2 [mitochondrion]
   Genes: C5DYL4_ZYGRC

594. purine-nucleoside phosphorylase (No1)
   nicotinamide ribose + phosphate + 4.9603e-06 prot_C5DRQ6 + 4.9603e-06 prot_C5DW38 + 4.9603e-06 prot_C5DYA3 → alpha-D-ribose 1-phosphate(2-) + H+ + nicotinamide  (cytoplasm)
   Genes: C5DW38_ZYGRC and MEU1 and C5DYA3_ZYGRC

595. pyrroline-5-carboxylate reductase (No1)
   1-pyrroline-5-carboxylate + 2 H+ + NADPH + 4.0026e-07 prot_C5DUV8 → L-proline + NADP(+)  (cytoplasm)
   Genes: C5DUV8_ZYGRC

596. S-adenosyl-L-methionine:3-hexaprenyl-4,5-dihydroxylate O-methyltransferase (No1)
   3-hexaprenyl-4,5-dihydroxybenzoic acid [mitochondrion] + S-adenosyl-L-methionine [mitochondrion] + 3.9683e-05 prot_C5DR84 [cytoplasm] + 3.9683e-05 prot_C5DT13 [cytoplasm] + 3.9683e-05 prot_C5DYB5 [cytoplasm] + 3.9683e-05 prot_C5DYW1 [cytoplasm] + 3.9683e-05 prot_C5E0M5 [cytoplasm] + 3.9683e-05 prot_C5E1U9 [cytoplasm] + 3.9683e-05 prot_C5E3Z9 [cytoplasm] → 3-hexaprenyl-4-hydroxy-5-methoxybenzoic acid [mitochondrion] + H+ [mitochondrion] + S-adenosyl-L-homocysteine [mitochondrion]
   Genes: COQ4 and C5E3Z9_ZYGRC and COQ6 and C5DYB5_ZYGRC and COQ5 and COQ3 and C5E1U9_ZYGRC

597. tetrahydrofolate aminomethyltransferase (No1)
   5,10-methenyl-THF [mitochondrion] + H2O [mitochondrion] + 3.0899e-07 prot_C5DPI0 [cytoplasm] + 3.0899e-07 prot_C5DSK7 [cytoplasm] + 3.0899e-07 prot_C5DXA8 [cytoplasm] + 3.0899e-07 prot_C5E4R6 [cytoplasm] → 5-formyltetrahydrofolic acid [mitochondrion] + H+ [mitochondrion]
   Genes: C5DSK7_ZYGRC and C5DPI0_ZYGRC and C5DXA8_ZYGRC and C5E4R6_ZYGRC

598. PS decarboxylase (1-16:0, 2-16:1), mitochondrial membrane (No1)
   H+ [mitochondrial membrane] + phosphatidyl-L-serine (1-16:0, 2-16:1) [mitochondrial membrane] + 0.0052083 prot_C5DZJ4 [cytoplasm] → CO2 [mitochondrial membrane] + phosphatidylethanolamine (1-16:0, 2-16:1) [mitochondrial membrane]
   Genes: PSD1

599. PS decarboxylase (1-16:1, 2-16:1), mitochondrial membrane (No1)
   H+ [mitochondrial membrane] + phosphatidyl-L-serine (1-16:1, 2-16:1) [mitochondrial membrane] + 0.0052083 prot_C5DZJ4 [cytoplasm] → CO2 [mitochondrial membrane] + phosphatidylethanolamine (1-16:1, 2-16:1) [mitochondrial membrane]
   Genes: PSD1

600. PS decarboxylase (1-18:0, 2-16:1), mitochondrial membrane (No1)
   H+ [mitochondrial membrane] + phosphatidyl-L-serine (1-18:0, 2-16:1) [mitochondrial membrane] + 0.0052083 prot_C5DZJ4 [cytoplasm] → CO2 [mitochondrial membrane] + phosphatidylethanolamine (1-18:0, 2-16:1) [mitochondrial membrane]
   Genes: PSD1

601. PS decarboxylase (1-18:1, 2-16:1), mitochondrial membrane (No1)
   H+ [mitochondrial membrane] + phosphatidyl-L-serine (1-18:1, 2-16:1) [mitochondrial membrane] + 0.0052083 prot_C5DZJ4 [cytoplasm] → CO2 [mitochondrial membrane] + phosphatidylethanolamine (1-18:1, 2-16:1) [mitochondrial membrane]
   Genes: PSD1

602. PS decarboxylase (1-16:0, 2-18:1), mitochondrial membrane (No1)
   H+ [mitochondrial membrane] + phosphatidyl-L-serine (1-16:0, 2-18:1) [mitochondrial membrane] + 0.0052083 prot_C5DZJ4 [cytoplasm] → CO2 [mitochondrial membrane] + phosphatidylethanolamine (1-16:0, 2-18:1) [mitochondrial membrane]
   Genes: PSD1

603. PS decarboxylase (1-16:1, 2-18:1), mitochondrial membrane (No1)
   H+ [mitochondrial membrane] + phosphatidyl-L-serine (1-16:1, 2-18:1) [mitochondrial membrane] + 0.0052083 prot_C5DZJ4 [cytoplasm] → CO2 [mitochondrial membrane] + phosphatidylethanolamine (1-16:1, 2-18:1) [mitochondrial membrane]
   Genes: PSD1

604. PS decarboxylase (1-18:0, 2-18:1), mitochondrial membrane (No1)
   H+ [mitochondrial membrane] + phosphatidyl-L-serine (1-18:0, 2-18:1) [mitochondrial membrane] + 0.0052083 prot_C5DZJ4 [cytoplasm] → CO2 [mitochondrial membrane] + phosphatidylethanolamine (1-18:0, 2-18:1) [mitochondrial membrane]
   Genes: PSD1

605. PS decarboxylase (1-18:1, 2-18:1), mitochondrial membrane (No1)
   H+ [mitochondrial membrane] + phosphatidyl-L-serine (1-18:1, 2-18:1) [mitochondrial membrane] + 0.0052083 prot_C5DZJ4 [cytoplasm] → CO2 [mitochondrial membrane] + phosphatidylethanolamine (1-18:1, 2-18:1) [mitochondrial membrane]
   Genes: PSD1

606. PS decarboxylase (1-16:0, 2-16:1), Golgi membrane (No1)
   phosphatidyl-L-serine (1-16:0, 2-16:1) [Golgi membrane] + H+ [Golgi membrane] + 0.0052083 prot_C5DX29 [cytoplasm] → CO2 [Golgi membrane] + phosphatidylethanolamine (1-16:0, 2-16:1) [Golgi membrane]
   Genes: PSD2

607. PS decarboxylase (1-16:1, 2-16:1), Golgi membrane (No1)
   H+ [Golgi membrane] + phosphatidyl-L-serine (1-16:1, 2-16:1) [Golgi membrane] + 0.0052083 prot_C5DX29 [cytoplasm] → CO2 [Golgi membrane] + phosphatidylethanolamine (1-16:1, 2-16:1) [Golgi membrane]
   Genes: PSD2

608. PS decarboxylase (1-18:0, 2-16:1), Golgi membrane (No1)
   H+ [Golgi membrane] + phosphatidyl-L-serine (1-18:0, 2-16:1) [Golgi membrane] + 0.0052083 prot_C5DX29 [cytoplasm] → CO2 [Golgi membrane] + phosphatidylethanolamine (1-18:0, 2-16:1) [Golgi membrane]
   Genes: PSD2

609. PS decarboxylase (1-18:1, 2-16:1), Golgi membrane (No1)
   H+ [Golgi membrane] + phosphatidyl-L-serine (1-18:1, 2-16:1) [Golgi membrane] + 0.0052083 prot_C5DX29 [cytoplasm] → CO2 [Golgi membrane] + phosphatidylethanolamine (1-18:1, 2-16:1) [Golgi membrane]
   Genes: PSD2

610. PS decarboxylase (1-16:0, 2-18:1), Golgi membrane (No1)
   H+ [Golgi membrane] + phosphatidyl-L-serine (1-16:0, 2-18:1) [Golgi membrane] + 0.0052083 prot_C5DX29 [cytoplasm] → CO2 [Golgi membrane] + phosphatidylethanolamine (1-16:0, 2-18:1) [Golgi membrane]
   Genes: PSD2

611. PS decarboxylase (1-16:1, 2-18:1), Golgi membrane (No1)
   H+ [Golgi membrane] + phosphatidyl-L-serine (1-16:1, 2-18:1) [Golgi membrane] + 0.0052083 prot_C5DX29 [cytoplasm] → CO2 [Golgi membrane] + phosphatidylethanolamine (1-16:1, 2-18:1) [Golgi membrane]
   Genes: PSD2

612. PS decarboxylase (1-18:0, 2-18:1), Golgi membrane (No1)
   H+ [Golgi membrane] + phosphatidyl-L-serine (1-18:0, 2-18:1) [Golgi membrane] + 0.0052083 prot_C5DX29 [cytoplasm] → CO2 [Golgi membrane] + phosphatidylethanolamine (1-18:0, 2-18:1) [Golgi membrane]
   Genes: PSD2

613. PS decarboxylase (1-18:1, 2-18:1), Golgi membrane (No1)
   H+ [Golgi membrane] + phosphatidyl-L-serine (1-18:1, 2-18:1) [Golgi membrane] + 0.0052083 prot_C5DX29 [cytoplasm] → CO2 [Golgi membrane] + phosphatidylethanolamine (1-18:1, 2-18:1) [Golgi membrane]
   Genes: PSD2

614. PS decarboxylase (1-16:0, 2-16:1), vacuolar membrane (No1)
   phosphatidyl-L-serine (1-16:0, 2-16:1) [vacuolar membrane] + H+ [vacuolar membrane] + 0.0052083 prot_C5DX29 [cytoplasm] → CO2 [vacuolar membrane] + phosphatidylethanolamine (1-16:0, 2-16:1) [vacuolar membrane]
   Genes: PSD2